Organism: Cupidesulfovibrio liaohensis KPS, genome GCF_031326125.1 (Thermodesulfobacteriota); 2 of 3 orthologous groups of one pathway present.

- LipA, Lipoate synthase (COG0320; EC 2.8.1.8): KPS_RS08410 (WP_309542873.1, 302 aa)
- LipB, Lipoate-protein ligase B (COG0321; EC 2.3.1.181): KPS_RS08405 (WP_309542872.1, 218 aa)
Not found in this genome: LplA (COG0095)

Pathway or system: Lipoate biosynthesis.
